phosphatidate biosynthesis (yeast)

Organism: Thellungiella parvula
Source: TparvulaCyc enzyme list, placed on PMN pathways by enzyme name (computationally predicted pathway/genome database)

Reaction steps:
1. glycerone phosphate + oleoyl-CoA => 1-oleoyl-2-lyso-glycerone phosphate + coenzyme A (EC 2.3.1.42; RXN-15044)
   no enzyme is linked to this step in the database
2. 1-oleoyl-2-lyso-glycerone phosphate + NADPH + H+ => 1-oleoyl-sn-glycerol 3-phosphate + NADP+ (EC 1.1.1.101; RXN-15046)
   enzyme: 1-acyl dihydroxyacetone phosphate reductase, encoded by TP2G28290, TP_UN0247_002
   follows step 4
3. 1-oleoyl-sn-glycerol 3-phosphate + oleoyl-CoA => bisoleoyl phosphatidate + coenzyme A (EC 2.3.1.51; RXN-15043)
   no enzyme is linked to this step in the database
   follows step 4
4. sn-glycerol 3-phosphate + oleoyl-CoA => 1-oleoyl-sn-glycerol 3-phosphate + coenzyme A (EC 2.3.1.15; RXN-15045)
   no enzyme is linked to this step in the database
   follows step 5
5. glycerone phosphate + NADH + H+ => sn-glycerol 3-phosphate + NAD+ (EC 1.1.1.8; 1.1.1.8-RXN)
   enzyme: glycerol 3-phosphate dehydrogenase, encoded by TP4G23010, TP4G23820, TP7G01260, TP3G06630
   enzyme: Glycerol-3-phosphate dehydrogenase, encoded by TP3G08640

Genes (7): TP2G28290, TP_UN0247_002, TP4G23010, TP4G23820, TP7G01260, TP3G06630, TP3G08640

Identifier: PWY-7411
Pathway class: Phospholipid Biosynthesis
Linked pathways: glycerone phosphate -> glycolysis; bisoleoyl phosphatidate -> phospholipid remodeling (phosphatidate) -> diacylglycerol and triacylglycerol biosynthesis -> CDP-diacylglycerol biosynthesis I
Evidence in the reference record: experimental
References: PMID 22910056, 21275641, 9370313, 10617610, 11544256, 1499720, 19150427, 2542283, 9401016, 10049376, 20332534, 16135509, 16267052, 20016004, 8408076, 1767529, 22090344

Summary (from the reference record of this pathway):
Phosphatidate (PA) is a central metabolite for the biosynthesis of triacylglycerols and major phospholipids such as phosphatidylcholine (PC), phosphatidylethanolamine (PE), phosphatidylserine (PS) and phosphatidylinositol (PI), the latter being synthesized through the metabolization of PA via the CDP-diacylglycerol pathway (see CDP-diacylglycerol biosynthesis I) [PMID 20332534]. Phosphatidate is known to be synthesized in yeast [PMID 10049376, 9401016] and mammals [PMID 9370313] by two pathways, one pathway takes the route via sn-glycerol 3-phosphate (G3P) (see phosphatidate biosynthesis II (the glycerol-3-phosphate pathway)) and the other pathway produces phosphatidate through glycerone phosphate (DHAP) (see phosphatidate biosynthesis I (the dihydroxyacetone pathway)). 

The impact of phosphatidate on the regulation of phospholipid biosynthesis has been under investigation for some time. It could be demonstrated that the transcriptional regulation of gene expression in Saccharomyces cerevisiae is subject to the content of phosphatidate in the cell which controls the biochemistry of enzymes active in the synthesis of phospholipids [PMID 21275641]. The formation of diacylglycerol (DAG), a precursor for triacylglycerol (TAG) and phospholipid biosynthesis, is catalyzed both by the triacylglycerol lipase TGL4 [PMID 16135509] and phosphatidate phosphatase PAH1 [PMID 2542283], the former catalyzing the degradation of TAG and the latter forming DAG by dephosphorylation of phosphatidate (PA). Both enzymes are regulated in their activity through a cyclin-dependent kinase (CDK1/CDC28) which phosphorylates both enzymes resulting in the activation of TGL4 and inactivation of PAH1 indicating their control of the flux in the DAG/TAG pathway, the gateway to phospholipids synthesis [PMID 19150427, 22910056]. 

In the G3P pathway glycerone phosphate is reduced to sn-glycerol 3-phosphate which is catalyzed by the NAD-dependent glycerol-3-phosphate dehydrogenase encoded in yeast by GPD1 [PMID 1499720]. Glycerol-3-phosphate is then the substrate for the two enzymes expressing dual glycerol-3-phosphate O-acyltransferase/dihydroxyacetone phosphate acyltransferase activity, i.e. SCT1p and GPT2p [PMID 11544256] which results in the formation of an lyso-phosphatidate. In the DHAP branch the latter enzymes also catalyze the esterification of glycerone phosphate with a fatty acid forming a lyso-glycerone phosphate which is subsequently reduced by the 1-acyl dihydroxyacetone phosphate reductase encoded by AYR1 [PMID 10617610] yielding the corresponding lyso-phosphatidate. In the last step of the pathway lyso-phosphatidate undergoes another acylation which forms the key product for phospholipid biosynthesis, i.e. phosphatidate. Because of the central metabolic position of phosphatidate it is not unexpected that many of the lyso-phospholipid acyltransferases accept lyso-phosphatidate, e.g. 1-oleoyl-sn-glycerol 3-phosphate as substrate and re-esterify it to the corresponding phosphatidate molecular species, e.g. bisoleoyl phosphatidate with varying efficiency. Besides the triacylglycerol lipases TGL4p [PMID 16135509, 16267052, 20332534] and TGL5p [PMID 16135509, 20016004] which also demonstrated oleoyl-CoA:lysophosphatidate acyltransferase (LPAT) activity the major LPATs in Saccharomyces cerevisiae are SLC1p [PMID 8408076, 1767529] and LOA1p [PMID 22090344] which have both a dual location at the endoplasmatic reticulum and lipid droplets in the yeast cell.
